A KEGG organism pathway
Organism: Metabacillus elymi (Prokaryotes > Bacteria > Bacilli > Metabacillus)
Projected from a reference pathway through KEGG orthologs, so not all of it need apply to this organism.

Reactions:
  dTDP-4-oxo-6-deoxy-D-glucose <=> dTDP-4-dehydro-beta-L-rhamnose (R06514, EC 5.1.3.13). Catalysed by dTDP-4-dehydrorhamnose 3,5-epimerase: rfbC (HUW50_13880), rfbC (HUW50_13910).
  D-Glucose 1-phosphate <=> D-Glucose 6-phosphate (R08639, EC 5.4.2.2). Catalysed by phosphoglucomutase: HUW50_12395, HUW50_13995.
  1D-myo-Inositol 3-phosphate => myo-Inositol. 1D-myo-Inositol 3-phosphate + H2O <=> myo-Inositol + Orthophosphate (R01187, EC 3.1.3.25). Catalysed by myo-inositol-1(or 4)-monophosphatase: HUW50_18995.
  myo-Inositol => 2,4,6/3,5-Pentahydroxycyclohexanone. myo-Inositol + NAD+ <=> 2,4,6/3,5-Pentahydroxycyclohexanone + NADH + H+ (R01183, EC 1.1.1.18). Catalysed by myo-inositol 2-dehydrogenase / D-chiro-inositol 1-dehydrogenase: HUW50_03535, HUW50_10365, HUW50_15685, HUW50_15885.
  D-Glucose => D-Glucose 6-phosphate. ATP + D-Glucose <=> ADP + D-Glucose 6-phosphate (R00299, EC 2.7.1.2). Catalysed by glucokinase: HUW50_00875, HUW50_07645.

This pathway is Streptomycin biosynthesis - Metabacillus elymi.
KEGG pathway meku00521
Class: Metabolism > Biosynthesis of other secondary metabolites

Streptomycin is an aminocyclitol-aminoglycoside antibiotic produced by Streptomyces griseus. Streptomycin consists of aminocyclitol (streptidine), 6-deoxyhexose (streptose), and N-methyl-L-glucosamine moieties, which are formed by independent biosynthetic pathways. All of the moieties are derived from D-glucose. The streptidine moiety is synthesized via myo-inositol, which is then oxidized at C-1 and transaminated to give scyllo-inosamine. After phosphorylation, the compound is transamidinated by arginine. The same procedure is repeated at the C-3 position. The streptose moiety is made from D-glucose via a dTDP-glucose pathway. The exact biosynthetic route for the N-methyl-L-glucosamine moiety is unknown, though the biosynthetic gene cluster have been proposed.
